Pathway: Mycolic acid biosynthesis - Roseovarius sp. AK1035
KEGG pathway rok00074
Organism: Roseovarius sp. AK1035 (Prokaryotes > Bacteria > Alphaproteobacteria > Roseovarius)
Projected from a reference pathway through KEGG orthologs, so not all of it need apply to this organism.
Class: Metabolism > Lipid metabolism

Reactions:
* Malonyl-CoA + Acyl-carrier protein => Malonyl-[acyl-carrier protein]. Malonyl-CoA + Acyl-carrier protein <=> CoA + Malonyl-[acyl-carrier protein] (R01626, EC 2.3.1.39). Catalysed by [acyl-carrier-protein] S-malonyltransferase: RAK1035_3472.
* Apo-[acyl-carrier protein] => Acyl-carrier protein. CoA + Apo-[acyl-carrier protein] <=> Adenosine 3',5'-bisphosphate + Acyl-carrier protein (R01625, EC 2.7.8.7). Catalysed by holo-[acyl-carrier protein] synthase: RAK1035_0282.

Other genes on the map:
* RAK1035_2835: Acyl carrier protein [K02078]
* RAK1035_2952: Acyl carrier protein, putative [K02078]
* RAK1035_3470: Acyl carrier protein [K02078]
